# Tyrosine metabolism - Candidatus Methylopumilus rimovensis
KEGG pathway mrk00350
Organism: Candidatus Methylopumilus rimovensis (Prokaryotes > Bacteria > Betaproteobacteria > Methylopumilus)
The steps and any description are KEGG's general ones. This genome's genes are matched to them by orthology.
Only part of this genome's gene assignments is listed here.
Class: Metabolism > Amino acid metabolism

Reactions:
L-Tyrosine <=> 3-(4-Hydroxyphenyl)pyruvate. L-Tyrosine + 2-Oxoglutarate <=> 3-(4-Hydroxyphenyl)pyruvate + L-Glutamate (R00734, EC 2.6.1.9). Catalysed by histidinol-phosphate aminotransferase: FIT61_05980.
